Pathway: Lysine degradation - Brooklawnia propionicigenes
KEGG pathway broo00310
Organism: Brooklawnia propionicigenes (Prokaryotes > Bacteria > Actinomycetota > Brooklawnia)
Derived from the reference map by orthology, which does not show that the pathway is active here.
Class: Metabolism > Amino acid metabolism

Reactions:
5-Aminopentanoate <=> 5-Oxopentanoate. 5-Aminopentanoate + 2-Oxoglutarate <=> 5-Oxopentanoate + L-Glutamate (R02274, EC 2.6.1.48). Catalysed by 4-aminobutyrate aminotransferase / (S)-3-amino-2-methylpropionate transaminase / 5-aminovalerate transaminase: gabT_1 (brsh051_06520), gabT_2 (brsh051_23730).
5-Oxopentanoate <=> Glutarate. 5-Oxopentanoate + NAD+ + H2O <=> Glutarate + NADH + H+ (R02401, EC 1.2.1.20). Catalysed by succinate-semialdehyde dehydrogenase / glutarate-semialdehyde dehydrogenase: brsh051_02160.
Acetoacetyl-CoA => Acetyl-CoA. 2 Acetyl-CoA <=> CoA + Acetoacetyl-CoA (R00238, EC 2.3.1.9). Catalysed by acetyl-CoA C-acetyltransferase: brsh051_09660.
Enzyme N6-(dihydrolipoyl)lysine => Enzyme N6-(lipoyl)lysine. Enzyme N6-(dihydrolipoyl)lysine + NAD+ <=> Enzyme N6-(lipoyl)lysine + NADH + H+ (R07618, EC 1.8.1.4). Catalysed by dihydrolipoyl dehydrogenase: lpdA_1 (brsh051_00520), lpdA_2 (brsh051_11060).
